A KEGG organism pathway
Organism: Brucella melitensis bv. 1 16M (Prokaryotes > Bacteria > Alphaproteobacteria > Brucella)
Projected from a reference pathway through KEGG orthologs, so not all of it need apply to this organism.

[Reaction sequence 1]
(1) Acetyl-[acyl-carrier protein] + Malonyl-[acyl-carrier protein] => Acetoacetyl-[acp]. Acetyl-[acyl-carrier protein] + Malonyl-[acyl-carrier protein] <=> Acetoacetyl-[acp] + CO2 + Acyl-carrier protein (R04355, EC 2.3.1.179, 2.3.1.41). Catalysed by 3-oxoacyl-[acyl-carrier-protein] synthase I: BMEI1957; 3-oxoacyl-[acyl-carrier-protein] synthase II: BMEI1473, BMEI1112, BMEI1113.
(2) Acetoacetyl-[acp] <=> (3R)-3-Hydroxybutanoyl-[acyl-carrier protein]. (3R)-3-Hydroxybutanoyl-[acyl-carrier protein] + NADP+ <=> Acetoacetyl-[acp] + NADPH + H+ (R04533, EC 1.1.1.100). Catalysed by 3-oxoacyl-[acyl-carrier protein] reductase: BMEI1477, BMEII0063, BMEI0032, BMEII0872, BMEII0283, BMEII0514.
(3) (3R)-3-Hydroxybutanoyl-[acyl-carrier protein] <=> But-2-enoyl-[acyl-carrier protein]. (3R)-3-Hydroxybutanoyl-[acyl-carrier protein] <=> But-2-enoyl-[acyl-carrier protein] + H2O (R04428, EC 4.2.1.59). Catalysed by 3-hydroxyacyl-[acyl-carrier protein] dehydratase / trans-2-decenoyl-[acyl-carrier protein] isomerase: BMEI1956; 3-hydroxyacyl-[acyl-carrier-protein] dehydratase: BMEI0832.
(4) But-2-enoyl-[acyl-carrier protein] <=> Butyryl-[acp]. Butyryl-[acp] + NAD+ <=> But-2-enoyl-[acyl-carrier protein] + NADH + H+ (R04429, EC 1.3.1.9). Catalysed by enoyl-[acyl-carrier protein] reductase I: BMEI1958, BMEI1512. Alternatively: Butyryl-[acp] + NADP+ <=> But-2-enoyl-[acyl-carrier protein] + NADPH + H+ (R04430, EC 1.3.1.10). Catalysed by enoyl-[acyl-carrier protein] reductase I: BMEI1958, BMEI1512.
(5) Butyryl-[acp] + Malonyl-[acyl-carrier protein] => 3-Oxohexanoyl-[acp]. Butyryl-[acp] + Malonyl-[acyl-carrier protein] <=> 3-Oxohexanoyl-[acp] + CO2 + Acyl-carrier protein (R04952, EC 2.3.1.179, 2.3.1.41). Catalysed by 3-oxoacyl-[acyl-carrier-protein] synthase I: BMEI1957; 3-oxoacyl-[acyl-carrier-protein] synthase II: BMEI1473, BMEI1112, BMEI1113.
(6) 3-Oxohexanoyl-[acp] <=> (3R)-3-Hydroxyhexanoyl-[acyl-carrier protein]. (3R)-3-Hydroxyhexanoyl-[acyl-carrier protein] + NADP+ <=> 3-Oxohexanoyl-[acp] + NADPH + H+ (R04953, EC 1.1.1.100). Catalysed by 3-oxoacyl-[acyl-carrier protein] reductase: BMEI1477, BMEII0063, BMEI0032, BMEII0872, BMEII0283, BMEII0514.
(7) (3R)-3-Hydroxyhexanoyl-[acyl-carrier protein] <=> trans-Hex-2-enoyl-[acp]. (3R)-3-Hydroxyhexanoyl-[acyl-carrier protein] <=> trans-Hex-2-enoyl-[acp] + H2O (R04954, EC 4.2.1.59). Catalysed by 3-hydroxyacyl-[acyl-carrier protein] dehydratase / trans-2-decenoyl-[acyl-carrier protein] isomerase: BMEI1956; 3-hydroxyacyl-[acyl-carrier-protein] dehydratase: BMEI0832.
(8) trans-Hex-2-enoyl-[acp] <=> Hexanoyl-[acp]. Hexanoyl-[acp] + NAD+ <=> trans-Hex-2-enoyl-[acp] + NADH + H+ (R04955, EC 1.3.1.9). Catalysed by enoyl-[acyl-carrier protein] reductase I: BMEI1958, BMEI1512. Alternatively: Hexanoyl-[acp] + NADP+ <=> trans-Hex-2-enoyl-[acp] + NADPH + H+ (R04956, EC 1.3.1.10). Catalysed by enoyl-[acyl-carrier protein] reductase I: BMEI1958, BMEI1512.
(9) Hexanoyl-[acp] + Malonyl-[acyl-carrier protein] => 3-Oxooctanoyl-[acp]. Hexanoyl-[acp] + Malonyl-[acyl-carrier protein] <=> 3-Oxooctanoyl-[acp] + CO2 + Acyl-carrier protein (R04957, EC 2.3.1.179, 2.3.1.41). Catalysed by 3-oxoacyl-[acyl-carrier-protein] synthase I: BMEI1957; 3-oxoacyl-[acyl-carrier-protein] synthase II: BMEI1473, BMEI1112, BMEI1113.
(10) 3-Oxooctanoyl-[acp] <=> (3R)-3-Hydroxyoctanoyl-[acyl-carrier protein]. (3R)-3-Hydroxyoctanoyl-[acyl-carrier protein] + NADP+ <=> 3-Oxooctanoyl-[acp] + NADPH + H+ (R04536, EC 1.1.1.100). Catalysed by 3-oxoacyl-[acyl-carrier protein] reductase: BMEI1477, BMEII0063, BMEI0032, BMEII0872, BMEII0283, BMEII0514.
(11) (3R)-3-Hydroxyoctanoyl-[acyl-carrier protein] <=> trans-Oct-2-enoyl-[acp]. (3R)-3-Hydroxyoctanoyl-[acyl-carrier protein] <=> trans-Oct-2-enoyl-[acp] + H2O (R04537, EC 4.2.1.59). Catalysed by 3-hydroxyacyl-[acyl-carrier protein] dehydratase / trans-2-decenoyl-[acyl-carrier protein] isomerase: BMEI1956; 3-hydroxyacyl-[acyl-carrier-protein] dehydratase: BMEI0832.
(12) trans-Oct-2-enoyl-[acp] <=> Octanoyl-[acp]. Octanoyl-[acp] + NAD+ <=> trans-Oct-2-enoyl-[acp] + NADH + H+ (R04958, EC 1.3.1.9). Catalysed by enoyl-[acyl-carrier protein] reductase I: BMEI1958, BMEI1512. Alternatively: Octanoyl-[acp] + NADP+ <=> trans-Oct-2-enoyl-[acp] + NADPH + H+ (R04959, EC 1.3.1.10). Catalysed by enoyl-[acyl-carrier protein] reductase I: BMEI1958, BMEI1512.
(13) Octanoyl-[acp] + Malonyl-[acyl-carrier protein] => 3-Oxodecanoyl-[acp]. Octanoyl-[acp] + Malonyl-[acyl-carrier protein] <=> 3-Oxodecanoyl-[acp] + CO2 + Acyl-carrier protein (R04960, EC 2.3.1.179, 2.3.1.41). Catalysed by 3-oxoacyl-[acyl-carrier-protein] synthase I: BMEI1957; 3-oxoacyl-[acyl-carrier-protein] synthase II: BMEI1473, BMEI1112, BMEI1113.
(14) 3-Oxodecanoyl-[acp] <=> (3R)-3-Hydroxydecanoyl-[acyl-carrier protein]. (3R)-3-Hydroxydecanoyl-[acyl-carrier protein] + NADP+ <=> 3-Oxodecanoyl-[acp] + NADPH (R04534, EC 1.1.1.100). Catalysed by 3-oxoacyl-[acyl-carrier protein] reductase: BMEI1477, BMEII0063, BMEI0032, BMEII0872, BMEII0283, BMEII0514.
(15) (3R)-3-Hydroxydecanoyl-[acyl-carrier protein] <=> trans-Dec-2-enoyl-[acp]. (3R)-3-Hydroxydecanoyl-[acyl-carrier protein] <=> trans-Dec-2-enoyl-[acp] + H2O (R04535, EC 4.2.1.59). Catalysed by 3-hydroxyacyl-[acyl-carrier protein] dehydratase / trans-2-decenoyl-[acyl-carrier protein] isomerase: BMEI1956; 3-hydroxyacyl-[acyl-carrier-protein] dehydratase: BMEI0832.
(16) trans-Dec-2-enoyl-[acp] <=> Decanoyl-[acp]. Decanoyl-[acp] + NAD+ <=> trans-Dec-2-enoyl-[acp] + NADH + H+ (R04961, EC 1.3.1.9). Catalysed by enoyl-[acyl-carrier protein] reductase I: BMEI1958, BMEI1512. Alternatively: Decanoyl-[acp] + NADP+ <=> trans-Dec-2-enoyl-[acp] + NADPH + H+ (R04962, EC 1.3.1.10). Catalysed by enoyl-[acyl-carrier protein] reductase I: BMEI1958, BMEI1512.
(17) Decanoyl-[acp] + Malonyl-[acyl-carrier protein] => 3-Oxododecanoyl-[acp]. Decanoyl-[acp] + Malonyl-[acyl-carrier protein] <=> 3-Oxododecanoyl-[acp] + CO2 + Acyl-carrier protein (R04963, EC 2.3.1.179, 2.3.1.41). Catalysed by 3-oxoacyl-[acyl-carrier-protein] synthase I: BMEI1957; 3-oxoacyl-[acyl-carrier-protein] synthase II: BMEI1473, BMEI1112, BMEI1113.
(18) 3-Oxododecanoyl-[acp] <=> (3R)-3-Hydroxydodecanoyl-[acyl-carrier protein]. (3R)-3-Hydroxydodecanoyl-[acyl-carrier protein] + NADP+ <=> 3-Oxododecanoyl-[acp] + NADPH + H+ (R04964, EC 1.1.1.100). Catalysed by 3-oxoacyl-[acyl-carrier protein] reductase: BMEI1477, BMEII0063, BMEI0032, BMEII0872, BMEII0283, BMEII0514.
(19) (3R)-3-Hydroxydodecanoyl-[acyl-carrier protein] <=> trans-Dodec-2-enoyl-[acp]. (3R)-3-Hydroxydodecanoyl-[acyl-carrier protein] <=> trans-Dodec-2-enoyl-[acp] + H2O (R04965, EC 4.2.1.59). Catalysed by 3-hydroxyacyl-[acyl-carrier protein] dehydratase / trans-2-decenoyl-[acyl-carrier protein] isomerase: BMEI1956; 3-hydroxyacyl-[acyl-carrier-protein] dehydratase: BMEI0832.
(20) trans-Dodec-2-enoyl-[acp] <=> Dodecanoyl-[acyl-carrier protein]. Dodecanoyl-[acyl-carrier protein] + NAD+ <=> trans-Dodec-2-enoyl-[acp] + NADH + H+ (R04724, EC 1.3.1.9). Catalysed by enoyl-[acyl-carrier protein] reductase I: BMEI1958, BMEI1512. Alternatively: Dodecanoyl-[acyl-carrier protein] + NADP+ <=> trans-Dodec-2-enoyl-[acp] + NADPH + H+ (R04725, EC 1.3.1.10). Catalysed by enoyl-[acyl-carrier protein] reductase I: BMEI1958, BMEI1512.
(21) Dodecanoyl-[acyl-carrier protein] + Malonyl-[acyl-carrier protein] => 3-Oxotetradecanoyl-[acp]. Dodecanoyl-[acyl-carrier protein] + Malonyl-[acyl-carrier protein] <=> 3-Oxotetradecanoyl-[acp] + CO2 + Acyl-carrier protein (R04726, EC 2.3.1.179, 2.3.1.41). Catalysed by 3-oxoacyl-[acyl-carrier-protein] synthase I: BMEI1957; 3-oxoacyl-[acyl-carrier-protein] synthase II: BMEI1473, BMEI1112, BMEI1113.
(22) 3-Oxotetradecanoyl-[acp] <=> (3R)-3-Hydroxytetradecanoyl-[acyl-carrier protein]. (3R)-3-Hydroxytetradecanoyl-[acyl-carrier protein] + NADP+ <=> 3-Oxotetradecanoyl-[acp] + NADPH + H+ (R04566, EC 1.1.1.100). Catalysed by 3-oxoacyl-[acyl-carrier protein] reductase: BMEI1477, BMEII0063, BMEI0032, BMEII0872, BMEII0283, BMEII0514.
(23) (3R)-3-Hydroxytetradecanoyl-[acyl-carrier protein] <=> trans-Tetradec-2-enoyl-[acp]. (3R)-3-Hydroxytetradecanoyl-[acyl-carrier protein] <=> trans-Tetradec-2-enoyl-[acp] + H2O (R04568, EC 4.2.1.59). Catalysed by 3-hydroxyacyl-[acyl-carrier protein] dehydratase / trans-2-decenoyl-[acyl-carrier protein] isomerase: BMEI1956; 3-hydroxyacyl-[acyl-carrier-protein] dehydratase: BMEI0832.
(24) trans-Tetradec-2-enoyl-[acp] <=> Tetradecanoyl-[acp]. Tetradecanoyl-[acp] + NAD+ <=> trans-Tetradec-2-enoyl-[acp] + NADH + H+ (R04966, EC 1.3.1.9). Catalysed by enoyl-[acyl-carrier protein] reductase I: BMEI1958, BMEI1512. Alternatively: Tetradecanoyl-[acp] + NADP+ <=> trans-Tetradec-2-enoyl-[acp] + NADPH + H+ (R04967, EC 1.3.1.10). Catalysed by enoyl-[acyl-carrier protein] reductase I: BMEI1958, BMEI1512.
(25) Tetradecanoyl-[acp] + Malonyl-[acyl-carrier protein] => 3-Oxohexadecanoyl-[acp]. Tetradecanoyl-[acp] + Malonyl-[acyl-carrier protein] <=> 3-Oxohexadecanoyl-[acp] + CO2 + Acyl-carrier protein (R04968, EC 2.3.1.179, 2.3.1.41). Catalysed by 3-oxoacyl-[acyl-carrier-protein] synthase I: BMEI1957; 3-oxoacyl-[acyl-carrier-protein] synthase II: BMEI1473, BMEI1112, BMEI1113.
(26) 3-Oxohexadecanoyl-[acp] <=> (3R)-3-Hydroxypalmitoyl-[acyl-carrier protein]. (3R)-3-Hydroxypalmitoyl-[acyl-carrier protein] + NADP+ <=> 3-Oxohexadecanoyl-[acp] + NADPH + H+ (R04543, EC 1.1.1.100). Catalysed by 3-oxoacyl-[acyl-carrier protein] reductase: BMEI1477, BMEII0063, BMEI0032, BMEII0872, BMEII0283, BMEII0514.
(27) (3R)-3-Hydroxypalmitoyl-[acyl-carrier protein] <=> trans-Hexadec-2-enoyl-[acp]. (3R)-3-Hydroxypalmitoyl-[acyl-carrier protein] <=> trans-Hexadec-2-enoyl-[acp] + H2O (R04544, EC 4.2.1.59). Catalysed by 3-hydroxyacyl-[acyl-carrier protein] dehydratase / trans-2-decenoyl-[acyl-carrier protein] isomerase: BMEI1956; 3-hydroxyacyl-[acyl-carrier-protein] dehydratase: BMEI0832.
(28) trans-Hexadec-2-enoyl-[acp] <=> Hexadecanoyl-[acp]. Hexadecanoyl-[acp] + NAD+ <=> trans-Hexadec-2-enoyl-[acp] + NADH + H+ (R04969, EC 1.3.1.9). Catalysed by enoyl-[acyl-carrier protein] reductase I: BMEI1958, BMEI1512. Alternatively: Hexadecanoyl-[acp] + NADP+ <=> trans-Hexadec-2-enoyl-[acp] + NADPH + H+ (R04970, EC 1.3.1.10). Catalysed by enoyl-[acyl-carrier protein] reductase I: BMEI1958, BMEI1512.

[Reaction sequence 2 (genes listed for only part of it)]
(1) Acetyl-CoA <=> Malonyl-CoA. ATP + Acetyl-CoA + HCO3- <=> ADP + Orthophosphate + Malonyl-CoA (R00742, EC 6.4.1.2). Catalysed by acetyl-CoA carboxylase, biotin carboxylase subunit: BMEI1063; acetyl-CoA carboxylase carboxyl transferase subunit alpha: BMEI0039; acetyl-CoA carboxylase carboxyl transferase subunit beta: BMEI2020; acetyl-CoA carboxylase biotin carboxyl carrier protein: BMEI1062.
(2) Malonyl-CoA => Malonyl-[acyl-carrier protein]. Malonyl-CoA + Acyl-carrier protein <=> CoA + Malonyl-[acyl-carrier protein] (R01626, EC 2.3.1.39). Catalysed by [acyl-carrier-protein] S-malonyltransferase: BMEI1478.
(3) From the substrate of step 1: Acetyl-CoA => Acetyl-[acyl-carrier protein]. Reaction R01624. No gene is listed for this step.
(4) Acetyl-[acyl-carrier protein] + Malonyl-[acyl-carrier protein] => Acetoacetyl-[acp]. Reaction R04355 (BMEI1957, BMEI1473, BMEI1112, BMEI1113), as in step 1 of reaction sequence 1.
- Alternative to steps 3-4: Acetyl-CoA + Malonyl-[acyl-carrier protein] => Acetoacetyl-[acp]. Acetyl-CoA + Malonyl-[acyl-carrier protein] <=> Acetoacetyl-[acp] + CoA + CO2 (R10707, EC 2.3.1.180). Catalysed by 3-oxoacyl-[acyl-carrier-protein] synthase III: BMEI1180, BMEII0779.

[Further reactions]
- Hexadecanoic acid => Palmitoyl-CoA. ATP + Hexadecanoic acid + CoA <=> AMP + Palmitoyl-CoA + Diphosphate (R01280, EC 6.2.1.3). Catalysed by long-chain-fatty-acid---CoA ligase: BMEI1632.
- Acyl-[acyl-carrier protein] + Malonyl-[acyl-carrier protein] => 3-Oxoacyl-[acyl-carrier protein]. Acyl-[acyl-carrier protein] + Malonyl-[acyl-carrier protein] <=> 3-Oxoacyl-[acyl-carrier protein] + CO2 + Acyl-carrier protein (R02768, EC 2.3.1.179, 2.3.1.41). Catalysed by 3-oxoacyl-[acyl-carrier-protein] synthase I: BMEI1957; 3-oxoacyl-[acyl-carrier-protein] synthase II: BMEI1473, BMEI1112, BMEI1113.
- 3-Oxoacyl-[acyl-carrier protein] <=> (3R)-3-Hydroxyacyl-[acyl-carrier protein]. (3R)-3-Hydroxyacyl-[acyl-carrier protein] + NADP+ <=> 3-Oxoacyl-[acyl-carrier protein] + NADPH + H+ (R02767, EC 1.1.1.100). Catalysed by 3-oxoacyl-[acyl-carrier protein] reductase: BMEI1477, BMEII0063, BMEI0032, BMEII0872, BMEII0283, BMEII0514.
- (3R)-3-Hydroxyacyl-[acyl-carrier protein] <=> trans-2,3-Dehydroacyl-[acyl-carrier protein]. (3R)-3-Hydroxyacyl-[acyl-carrier protein] <=> trans-2,3-Dehydroacyl-[acyl-carrier protein] + H2O (R10208, EC 4.2.1.59). Catalysed by 3-hydroxyacyl-[acyl-carrier protein] dehydratase / trans-2-decenoyl-[acyl-carrier protein] isomerase: BMEI1956; 3-hydroxyacyl-[acyl-carrier-protein] dehydratase: BMEI0832.
- trans-2,3-Dehydroacyl-[acyl-carrier protein] <=> Acyl-[acyl-carrier protein]. Acyl-[acyl-carrier protein] + NAD+ <=> trans-2,3-Dehydroacyl-[acyl-carrier protein] + NADH + H+ (R01403, EC 1.3.1.9). Catalysed by enoyl-[acyl-carrier protein] reductase I: BMEI1958, BMEI1512.
- trans-2,3-Dehydroacyl-[acyl-carrier protein] <=> Acyl-[acyl-carrier protein]. Acyl-[acyl-carrier protein] + NADP+ <=> trans-2,3-Dehydroacyl-[acyl-carrier protein] + NADPH + H+ (R01404, EC 1.3.1.10). Catalysed by enoyl-[acyl-carrier protein] reductase I: BMEI1958, BMEI1512.
- Hexadecanoyl-[acp] + Malonyl-[acyl-carrier protein] => 3-Oxostearoyl-[acp]. Hexadecanoyl-[acp] + Malonyl-[acyl-carrier protein] <=> 3-Oxostearoyl-[acp] + Acyl-carrier protein + CO2 (R07762, EC 2.3.1.179, 2.3.1.41). Catalysed by 3-oxoacyl-[acyl-carrier-protein] synthase I: BMEI1957; 3-oxoacyl-[acyl-carrier-protein] synthase II: BMEI1473, BMEI1112, BMEI1113.
- 3-Oxostearoyl-[acp] <=> (3R)-3-Hydroxyoctadecanoyl-[acyl-carrier protein]. 3-Oxostearoyl-[acp] + NADPH + H+ <=> (3R)-3-Hydroxyoctadecanoyl-[acyl-carrier protein] + NADP+ (R07763, EC 1.1.1.100). Catalysed by 3-oxoacyl-[acyl-carrier protein] reductase: BMEI1477, BMEII0063, BMEI0032, BMEII0872, BMEII0283, BMEII0514.
- (3R)-3-Hydroxyoctadecanoyl-[acyl-carrier protein] <=> (2E)-Octadecenoyl-[acp]. (3R)-3-Hydroxyoctadecanoyl-[acyl-carrier protein] <=> (2E)-Octadecenoyl-[acp] + H2O (R07764, EC 2.3.1.-, 4.2.1.-). Catalysed by 3-hydroxyacyl-[acyl-carrier-protein] dehydratase: BMEI0832.
- (2E)-Octadecenoyl-[acp] <=> Octadecanoyl-[acyl-carrier protein]. (2E)-Octadecenoyl-[acp] + NADH + H+ <=> Octadecanoyl-[acyl-carrier protein] + NAD+ (R07765, EC 1.3.1.9). Catalysed by enoyl-[acyl-carrier protein] reductase I: BMEI1958, BMEI1512.
- trans-Dec-2-enoyl-[acp] <=> cis-Dec-3-enoyl-[acp] (R07639, EC 5.3.3.14). Catalysed by 3-hydroxyacyl-[acyl-carrier protein] dehydratase / trans-2-decenoyl-[acyl-carrier protein] isomerase: BMEI1956.
- Long-chain fatty acid => Long-chain acyl-CoA. ATP + Long-chain fatty acid + CoA <=> AMP + Diphosphate + Long-chain acyl-CoA (R00390, EC 6.2.1.3). Catalysed by long-chain-fatty-acid---CoA ligase: BMEI1632.

[Other genes on the map]
- BMEI1475: acyl carrier protein [K02078]

The pathway described above: Fatty acid biosynthesis - Brucella melitensis bv. 1 16M
KEGG pathway bme00061
Class: Metabolism > Lipid metabolism

[Modules complete in this genome]
- beta-Oxidation, acyl-CoA synthesis (M00086)
- Fatty acid biosynthesis, initiation (M00082)
- Fatty acid biosynthesis, elongation (M00083)
